Organism: Vanilla planifolia
Source: MapMan bin assignment (PLAZA 5.0)

Type-I (12):
HPP92_015222, HPP92_026207, HPP92_027689, HPP92_014374, HPP92_015624, HPP92_016405, HPP92_015210, HPP92_016170, HPP92_023501, HPP92_011232, HPP92_017894, HPP92_006601

Type-II (4):
HPP92_000445, HPP92_013641, HPP92_020230, HPP92_025242

MapMan bin: Multi-process regulation > phosphatidylinositol and inositol phosphate system > degradation > 5-phosphatase activities
Identifier: 27.5.2.4
Parent bin: Multi-process regulation > phosphatidylinositol and inositol phosphate system > degradation
Child terms with annotated genes: Multi-process regulation > phosphatidylinositol and inositol phosphate system > degradation > 5-phosphatase activities > type-I inositol-polyphosphate 5-phosphatase (12); Multi-process regulation > phosphatidylinositol and inositol phosphate system > degradation > 5-phosphatase activities > type-II inositol-polyphosphate 5-phosphatase (4)
